L-valine biosynthesis in Aureibaculum algae

Class: Amino-acid biosynthesis. Proteins placed by automatic annotation (unreviewed entries).

Sub-pathway: L-valine from pyruvate
Step 1 of 4: acetolactate synthase (EC 2.2.1.6). Genes: ilvB (FF125_03505, A0A5B7TM77), ilvN (FF125_03510, A0A5B7TQX1)
  2 pyruvate + H(+) = (2S)-2-acetolactate + CO2 [RHEA:25249]
Step 2 of 4: ketol-acid reductoisomerase (NADP(+)) (EC 1.1.1.86); ketol-acid reductoisomerase [NAD(P)(+)] (EC 1.1.1.383). Genes: ilvC (FF125_03515, A0A5B7TRF8)
  (2R)-2,3-dihydroxy-3-methylbutanoate + NADP(+) = (2S)-2-acetolactate + NADPH + H(+) [RHEA:22068]
  (2R,3R)-2,3-dihydroxy-3-methylpentanoate + NADP(+) = (S)-2-ethyl-2-hydroxy-3-oxobutanoate + NADPH + H(+) [RHEA:13493]
Step 3 of 4: dihydroxy-acid dehydratase (EC 4.2.1.9). Genes: ilvD (FF125_03500, A0A5B7TQL7)
  (2R,3R)-2,3-dihydroxy-3-methylpentanoate = (S)-3-methyl-2-oxopentanoate + H2O [RHEA:27694]
  (2R)-2,3-dihydroxy-3-methylbutanoate = 3-methyl-2-oxobutanoate + H2O [RHEA:24809]
Step 4 of 4: branched-chain-amino-acid transaminase (EC 2.6.1.42). Genes: FF125_04805 (A0A5B7TS26)
  L-valine + 2-oxoglutarate = 3-methyl-2-oxobutanoate + L-glutamate [RHEA:24813]
  L-isoleucine + 2-oxoglutarate = (S)-3-methyl-2-oxopentanoate + L-glutamate [RHEA:24801]
  L-leucine + 2-oxoglutarate = 4-methyl-2-oxopentanoate + L-glutamate [RHEA:18321]
